Pathway: Mycolic acid biosynthesis - Streptomyces endophytica
KEGG pathway seng00074
Organism: Streptomyces endophytica (Prokaryotes > Bacteria > Actinomycetota > Streptomyces)
Genes are placed on KEGG's reference pathway by orthology. The organism may not use every step.
Class: Metabolism > Lipid metabolism

Reactions:
- Acetyl-CoA => Malonyl-CoA. ATP + Acetyl-CoA + HCO3- <=> ADP + Orthophosphate + Malonyl-CoA (R00742, EC 6.4.1.2). Catalysed by acetyl-CoA/propionyl-CoA/long-chain acyl-CoA carboxylase, biotin carboxylase, biotin carboxyl carrier protein: OJ254_04640.
- Long-chain trans-2-enoyl-[acyl-carrier protein] => Long-chain acyl-[acyl-carrier protein]. Long-chain acyl-[acyl-carrier protein] + NAD+ <=> Long-chain trans-2-enoyl-[acyl-carrier protein] + NADH + H+ (R13261, EC 1.3.1.118). Catalysed by meromycolic acid enoyl-[acyl-carrier protein] reductase: fabI (OJ254_09625), fabI (OJ254_18960).
- Very-long-chain trans-2-enoyl-[acyl-carrier protein] => Very-long-chain acyl-[acyl-carrier protein]. Very-long-chain acyl-[acyl-carrier protein] + NAD+ <=> Very-long-chain trans-2-enoyl-[acyl-carrier protein] + NADH + H+ (R13265, EC 1.3.1.118). Catalysed by meromycolic acid enoyl-[acyl-carrier protein] reductase: fabI.
- Ultra-long-chain mono-unsaturated trans-2-enoyl-[acyl-carrier protein] => Ultra-long-chain mono-unsaturated acyl-[acyl-carrier protein]. Ultra-long-chain mono-unsaturated acyl-[acyl-carrier protein] + NAD+ <=> Ultra-long-chain mono-unsaturated trans-2-enoyl-[acyl-carrier protein] + NADH + H+ (R13269, EC 1.3.1.118). Catalysed by meromycolic acid enoyl-[acyl-carrier protein] reductase: fabI.
- Ultra-long-chain di-unsaturated trans-2-enoyl-[acyl-carrier protein] => Ultra-long-chain di-unsaturated acyl-[acyl-carrier protein]. Ultra-long-chain di-unsaturated acyl-[acyl-carrier protein] + NAD+ <=> Ultra-long-chain di-unsaturated trans-2-enoyl-[acyl-carrier protein] + NADH + H+ (R13273, EC 1.3.1.118). Catalysed by meromycolic acid enoyl-[acyl-carrier protein] reductase: fabI.
- Very-long-chain acyl-CoA => Very-long-chain alpha-carboxyacyl-CoA. ATP + Very-long-chain acyl-CoA + HCO3- <=> ADP + Orthophosphate + Very-long-chain alpha-carboxyacyl-CoA (R13256, EC 6.4.1.-). Catalysed by acetyl-CoA/propionyl-CoA/long-chain acyl-CoA carboxylase, biotin carboxylase, biotin carboxyl carrier protein: OJ254_04640; acyl-CoA carboxylase epsilon subunit: OJ254_04585.
- Apo-[acyl-carrier protein] => Acyl-carrier protein. CoA + Apo-[acyl-carrier protein] <=> Adenosine 3',5'-bisphosphate + Acyl-carrier protein (R01625, EC 2.7.8.7). Catalysed by holo-[acyl-carrier protein] synthase: OJ254_11440; enterobactin synthetase component D / holo-[acyl-carrier protein] synthase: OJ254_29890.

Other genes on the map:
- OJ254_09630: acyl carrier protein [K02078]
- OJ254_12790: acyl carrier protein [K02078]
- OJ254_16090: acyl carrier protein [K02078]
- OJ254_21270: phosphopantetheine-binding protein [K02078]
- OJ254_14865: acyl-ACP desaturase [K03921; EC 1.14.19.2, 1.14.19.11, 1.14.19.26]
